Pentose phosphate pathway - Pseudomonas parafulva
KEGG pathway ppv00030
Organism: Pseudomonas parafulva (Prokaryotes > Bacteria > other Gammaproteobacteria > Pseudomonas)
Derived from the reference map by orthology, which does not show that the pathway is active here.
Class: Metabolism > Carbohydrate metabolism

The pentose phosphate pathway is a process of glucose turnover that produces NADPH as reducing equivalents and pentoses as essential parts of nucleotides. There are two different phases in the pathway. One is irreversible oxidative phase in which glucose-6P is converted to ribulose-5P by oxidative decarboxylation, and NADPH is generated. The other is reversible non-oxidative phase in which phosphorylated sugars are interconverted to generate xylulose-5P, ribulose-5P, and ribose-5P. Phosphoribosyl pyrophosphate (PRPP) formed from ribose-5P is an activated compound used in the biosynthesis of histidine and purine/pyrimidine nucleotides. This pathway map also shows the Entner-Doudoroff pathway where 6-P-gluconate is dehydrated and then cleaved into pyruvate and glyceraldehyde-3P.

Pentose phosphate pathway (Pentose phosphate cycle) (module M00004, complete in this genome):
1) beta-D-Glucose 6-phosphate => D-Glucono-1,5-lactone 6-phosphate. beta-D-Glucose 6-phosphate + NADP+ <=> D-Glucono-1,5-lactone 6-phosphate + NADPH + H+ (R02736, EC 1.1.1.363, 1.1.1.49). Catalysed by glucose-6-phosphate 1-dehydrogenase: NJ69_01675, NJ69_06425, NJ69_19330. Alternatively: beta-D-Glucose 6-phosphate + NAD+ <=> D-Glucono-1,5-lactone 6-phosphate + NADH + H+ (R10907, EC 1.1.1.363). Catalysed by glucose-6-phosphate 1-dehydrogenase: NJ69_01675, NJ69_06425, NJ69_19330.
2) D-Glucono-1,5-lactone 6-phosphate => 6-Phospho-D-gluconate. D-Glucono-1,5-lactone 6-phosphate + H2O <=> 6-Phospho-D-gluconate (R02035, EC 3.1.1.31). Catalysed by 6-phosphogluconolactonase: NJ69_01680.
3) 6-Phospho-D-gluconate => D-Ribulose 5-phosphate. 6-Phospho-D-gluconate + NADP+ <=> D-Ribulose 5-phosphate + CO2 + NADPH + H+ (R01528, EC 1.1.1.44). Catalysed by 6-phosphogluconate dehydrogenase: NJ69_06420. Alternatively: 6-Phospho-D-gluconate + NAD+ <=> D-Ribulose 5-phosphate + CO2 + NADH + H+ (R10221, EC 1.1.1.343). Catalysed by 6-phosphogluconate dehydrogenase: NJ69_06420.
4) D-Ribulose 5-phosphate <=> D-Xylulose 5-phosphate (R01529, EC 5.1.3.1). Catalysed by ribulose-phosphate 3-epimerase: NJ69_16530.
5) From the product of step 3: D-Ribulose 5-phosphate <=> D-Ribose 5-phosphate. D-Ribose 5-phosphate <=> D-Ribulose 5-phosphate (R01056, EC 5.3.1.6). Catalysed by ribose 5-phosphate isomerase A: NJ69_18085.
6) D-Ribose 5-phosphate + D-Xylulose 5-phosphate <=> Sedoheptulose 7-phosphate + D-Glyceraldehyde 3-phosphate. Sedoheptulose 7-phosphate + D-Glyceraldehyde 3-phosphate <=> D-Ribose 5-phosphate + D-Xylulose 5-phosphate (R01641, EC 2.2.1.1). Catalysed by transketolase: NJ69_21005.
7) Sedoheptulose 7-phosphate + D-Glyceraldehyde 3-phosphate <=> D-Erythrose 4-phosphate + D-Fructose 6-phosphate (R08575, EC 2.2.1.2). Catalysed by transaldolase: NJ69_10370.
8) D-Erythrose 4-phosphate + D-Xylulose 5-phosphate <=> D-Fructose 6-phosphate + D-Glyceraldehyde 3-phosphate. D-Fructose 6-phosphate + D-Glyceraldehyde 3-phosphate <=> D-Erythrose 4-phosphate + D-Xylulose 5-phosphate (R01067, EC 2.2.1.1). Catalysed by transketolase: NJ69_21005.
9) D-Fructose 6-phosphate <=> alpha-D-Glucose 6-phosphate. alpha-D-Glucose 6-phosphate <=> D-Fructose 6-phosphate (R13199, EC 5.3.1.9). Catalysed by glucose-6-phosphate isomerase: NJ69_00360.
10) alpha-D-Glucose 6-phosphate <=> beta-D-Glucose 6-phosphate (R02739, EC 5.3.1.9). Catalysed by glucose-6-phosphate isomerase: NJ69_00360.

Entner-Doudoroff pathway, glucose-6P => glyceraldehyde-3P + pyruvate (module M00008, complete in this genome):
1) beta-D-Glucose 6-phosphate => D-Glucono-1,5-lactone 6-phosphate. Reaction R02736 (NJ69_01675, NJ69_06425, NJ69_19330), as in step 1 of module M00004.
2) D-Glucono-1,5-lactone 6-phosphate => 6-Phospho-D-gluconate. Reaction R02035 (NJ69_01680), as in step 2 of module M00004.
3) 6-Phospho-D-gluconate => 2-Dehydro-3-deoxy-6-phospho-D-gluconate. 6-Phospho-D-gluconate <=> 2-Dehydro-3-deoxy-6-phospho-D-gluconate + H2O (R02036, EC 4.2.1.12). Catalysed by phosphogluconate dehydratase: NJ69_01615.
4) 2-Dehydro-3-deoxy-6-phospho-D-gluconate <=> D-Glyceraldehyde 3-phosphate + Pyruvate (R05605, EC 4.1.2.14). Catalysed by 2-dehydro-3-deoxyphosphogluconate aldolase / (4S)-4-hydroxy-2-oxoglutarate aldolase: NJ69_01685.

Further reactions:
- D-Fructose 1,6-bisphosphate <=> D-Glyceraldehyde 3-phosphate. D-Fructose 1,6-bisphosphate <=> Glycerone phosphate + D-Glyceraldehyde 3-phosphate (R01068, EC 4.1.2.13). Catalysed by fructose-bisphosphate aldolase, class II: NJ69_21030.
- D-Ribose 5-phosphate <=> 5-Phospho-alpha-D-ribose 1-diphosphate. ATP + D-Ribose 5-phosphate <=> AMP + 5-Phospho-alpha-D-ribose 1-diphosphate (R01049, EC 2.7.6.1). Catalysed by ribose-phosphate pyrophosphokinase: NJ69_14570.
- 6-Phospho-D-gluconate => 6-Phospho-2-dehydro-D-gluconate. 6-Phospho-D-gluconate + NAD+ <=> 6-Phospho-2-dehydro-D-gluconate + NADH + H+ (R02032, EC 1.1.1.43). Catalysed by phosphogluconate 2-dehydrogenase: NJ69_11480.
- 6-Phospho-D-gluconate => 6-Phospho-2-dehydro-D-gluconate. 6-Phospho-D-gluconate + NADP+ <=> 6-Phospho-2-dehydro-D-gluconate + NADPH + H+ (R02034, EC 1.1.1.43). Catalysed by phosphogluconate 2-dehydrogenase: NJ69_11480.
- D-Glyceraldehyde 3-phosphate => 3-Phospho-D-glycerate. D-Glyceraldehyde 3-phosphate + NADP+ + H2O <=> 3-Phospho-D-glycerate + NADPH + H+ (R01058, EC 1.2.1.9). Catalysed by glyceraldehyde-3-phosphate dehydrogenase (NADP+): NJ69_07080.
- D-Fructose 1,6-bisphosphate => D-Fructose 6-phosphate. D-Fructose 1,6-bisphosphate + H2O <=> D-Fructose 6-phosphate + Orthophosphate (R00762, EC 3.1.3.11). Catalysed by fructose-1,6-bisphosphatase I: NJ69_20625.
- alpha-D-Glucose 6-phosphate <=> beta-D-Fructose 6-phosphate (R02740, EC 5.3.1.9). Catalysed by glucose-6-phosphate isomerase: NJ69_00360.
- D-Gluconic acid => 6-Phospho-D-gluconate. ATP + D-Gluconic acid <=> ADP + 6-Phospho-D-gluconate (R01737, EC 2.7.1.12). Catalysed by gluconokinase: NJ69_08385.
- D-Gluconic acid <=> 2-Keto-D-gluconic acid. D-Gluconic acid + NADP+ <=> 2-Keto-D-gluconic acid + NADPH + H+ (R01739, EC 1.1.1.215). Catalysed by glyoxylate/hydroxypyruvate/2-ketogluconate reductase: NJ69_13950.
- 2-Keto-D-gluconic acid => 6-Phospho-2-dehydro-D-gluconate. ATP + 2-Keto-D-gluconic acid <=> ADP + 6-Phospho-2-dehydro-D-gluconate (R02658, EC 2.7.1.13). Catalysed by dehydrogluconokinase: NJ69_11470.
- D-Gluconic acid => 2-Keto-D-gluconic acid. D-Gluconic acid + FAD <=> 2-Keto-D-gluconic acid + FADH2 (R01741, EC 1.1.99.3). Catalysed by gluconate 2-dehydrogenase alpha chain: NJ69_08815; gluconate 2-dehydrogenase gamma chain: NJ69_08820.
- D-Glycerate => 2-Phospho-D-glycerate. D-Glycerate + ATP <=> 2-Phospho-D-glycerate + ADP (R08572, EC 2.7.1.165). Catalysed by glycerate 2-kinase: NJ69_04280.
- D-Ribose <=> D-Ribose 5-phosphate. ATP + D-Ribose <=> ADP + D-Ribose 5-phosphate (R01051, EC 2.7.1.15). Catalysed by ribokinase: NJ69_05460.
- alpha-D-Ribose 1-phosphate <=> D-Ribose 5-phosphate (R01057, EC 5.4.2.2). Catalysed by phosphoglucomutase: NJ69_08420; phosphomannomutase / phosphoglucomutase: NJ69_18405.
- 2-Amino-2-deoxy-D-gluconate => 2-Dehydro-3-deoxy-D-gluconate. 2-Amino-2-deoxy-D-gluconate <=> 2-Dehydro-3-deoxy-D-gluconate + Ammonia (R01544, EC 4.3.1.9). Catalysed by glucosaminate ammonia-lyase: NJ69_00675.
- Deoxyribose <=> 2-Deoxy-D-ribose 5-phosphate. 2-Deoxy-D-ribose 5-phosphate + ADP <=> Deoxyribose + ATP (R02750, EC 2.7.1.15). Catalysed by ribokinase: NJ69_05460.
- D-Glucose => D-Glucono-1,5-lactone. D-Glucose + Ubiquinone <=> D-Glucono-1,5-lactone + Ubiquinol (R06620, EC 1.1.5.2). Catalysed by quinoprotein glucose dehydrogenase: NJ69_02190.
- D-Ribose 1,5-bisphosphate => 5-Phospho-alpha-D-ribose 1-diphosphate. D-Ribose 1,5-bisphosphate + ATP <=> 5-Phospho-alpha-D-ribose 1-diphosphate + ADP (R06836, EC 2.7.4.23). Catalysed by ribose 1,5-bisphosphokinase: NJ69_14320.

Modules complete in this genome:
- Pentose phosphate pathway (Pentose phosphate cycle) (M00004)
- PRPP biosynthesis, ribose-5P => PRPP (M00005)
- Pentose phosphate pathway, oxidative phase, glucose-6P => ribulose-5P (M00006)
- Pentose phosphate pathway, non-oxidative phase, fructose-6P => ribose-5P (M00007)
- Entner-Doudoroff pathway, glucose-6P => glyceraldehyde-3P + pyruvate (M00008)
